Integrated stress response (ISR) signaling pathway - Mesorhizobium japonicum MAFF 303099
KEGG pathway mlo04156
Organism: Mesorhizobium japonicum MAFF 303099 (Prokaryotes > Bacteria > Alphaproteobacteria > Mesorhizobium)
Derived from the reference map by orthology, which does not show that the pathway is active here.
Class: Cellular Processes > Cell growth and death

Genes
* heat shock protein (mlr2017): HtpG [K04079]
* trnM-CAT-1: trnM-CAT [K14230]
* trnM-CAT-2: trnM-CAT [K14230]
* trnM-CAT-3: trnM-CAT [K14230]
* trnM-CAT-4: trnM-CAT [K14230]
* heat shock protein (mll4757): DnaK [K04043]
* mll2232: chaperonin GroEL [K04077; EC 5.6.1.7]
* mll5810: chaperonin GroEL [K04077; EC 5.6.1.7]
* 60kDa chaperonin (mll8201): GroEL [K04077; EC 5.6.1.7]
* mlr2394: heat shock protein GroEL [K04077; EC 5.6.1.7]
* mlr9342: chaperonin GroEL [K04077; EC 5.6.1.7]
* mll1647: hypothetical protein [K07232; EC 4.3.2.7]
* mll2256: cation transport protein [K07232; EC 4.3.2.7]
* mll3532: similar to Cation transport protein [K07232; EC 4.3.2.7]
